L-kynurenine degradation in Jannaschia pohangensis

Class: Amino-acid degradation. Proteins placed by automatic annotation (unreviewed entries).

Sub-pathway: L-alanine and anthranilate from L-kynurenine
Step 1 of 1: kynureninase (EC 3.7.1.3). Genes: kynU (SAMN04488095_1213, A0A1I3J5N9)
  3-hydroxy-L-kynurenine + H2O = 3-hydroxyanthranilate + L-alanine + H(+) [RHEA:25143]
  L-kynurenine + H2O = anthranilate + L-alanine + H(+) [RHEA:16813]
